Urea cycle in Devosia crocina

Class: Nitrogen metabolism. Proteins placed by automatic annotation (unreviewed entries).

Sub-pathway: L-ornithine and urea from L-arginine
Step 1 of 1: arginase (EC 3.5.3.1). Genes: SAMN05216456_1706 (A0A1I7ND36)
  L-arginine + H2O = urea + L-ornithine [RHEA:20569]
